# Protein modification > cysteine disulfide formation > endoplasmic reticulum > protein disulfide isomerase (PDI-M)

Organism: Salvia bowleyana
Source: MapMan bin assignment (PLAZA 5.0)

Genes assigned to this bin (2):
- SalBow1G3887
- SalBow1G7178

Identifier: 18.12.1.2
Parent bin: Protein modification > cysteine disulfide formation > endoplasmic reticulum
